L-kynurenine degradation in Ophiocordyceps polyrhachis-furcata BCC 54312

Class: Amino-acid degradation. Proteins placed by automatic annotation (unreviewed entries).

Sub-pathway: L-alanine and anthranilate from L-kynurenine
Step 1 of 1: kynureninase (EC 3.7.1.3). Genes: BNA5 (L249_5157, A0A367L8H4)
  3-hydroxy-L-kynurenine + H2O = 3-hydroxyanthranilate + L-alanine + H(+) [RHEA:25143]
  L-kynurenine + H2O = anthranilate + L-alanine + H(+) [RHEA:16813]
